Mitochondrial fatty acid beta-oxidation in Prolemur simus

Class: Lipid metabolism. Proteins placed by automatic annotation (unreviewed entries).

Member: medium-chain acyl-CoA dehydrogenase (EC 1.3.8.7). Genes: ACADM (A0A8C8ZW98)
  hexanoyl-CoA + oxidized [electron-transfer flavoprotein] + H(+) = (2E)-hexenoyl-CoA + reduced [electron-transfer flavoprotein] [RHEA:43464]
  tetradecanoyl-CoA + oxidized [electron-transfer flavoprotein] + H(+) = (2E)-tetradecenoyl-CoA + reduced [electron-transfer flavoprotein] [RHEA:47316]
  oxidized [electron-transfer flavoprotein] + hexadecanoyl-CoA + H(+) = (2E)-hexadecenoyl-CoA + reduced [electron-transfer flavoprotein] [RHEA:43448]
  dodecanoyl-CoA + oxidized [electron-transfer flavoprotein] + H(+) = (2E)-dodecenoyl-CoA + reduced [electron-transfer flavoprotein] [RHEA:47296]
  a medium-chain 2,3-saturated fatty acyl-CoA + oxidized [electron-transfer flavoprotein] + H(+) = a medium-chain (2E)-enoyl-CoA + reduced [electron-transfer flavoprotein] [RHEA:14477]
  pentanoyl-CoA + oxidized [electron-transfer flavoprotein] + H(+) = (2E)-pentenoyl-CoA + reduced [electron-transfer flavoprotein] [RHEA:43456]
  decanoyl-CoA + oxidized [electron-transfer flavoprotein] + H(+) = (2E)-decenoyl-CoA + reduced [electron-transfer flavoprotein] [RHEA:48176]
  octanoyl-CoA + oxidized [electron-transfer flavoprotein] + H(+) = (2E)-octenoyl-CoA + reduced [electron-transfer flavoprotein] [RHEA:48180]
Member: long-chain-acyl-CoA dehydrogenase (EC 1.3.8.8). Genes: ACADL (A0A8C9A0F7)
  hexanoyl-CoA + oxidized [electron-transfer flavoprotein] + H(+) = (2E)-hexenoyl-CoA + reduced [electron-transfer flavoprotein] [RHEA:43464]
  tetradecanoyl-CoA + oxidized [electron-transfer flavoprotein] + H(+) = (2E)-tetradecenoyl-CoA + reduced [electron-transfer flavoprotein] [RHEA:47316]
  oxidized [electron-transfer flavoprotein] + hexadecanoyl-CoA + H(+) = (2E)-hexadecenoyl-CoA + reduced [electron-transfer flavoprotein] [RHEA:43448]
  dodecanoyl-CoA + oxidized [electron-transfer flavoprotein] + H(+) = (2E)-dodecenoyl-CoA + reduced [electron-transfer flavoprotein] [RHEA:47296]
  decanoyl-CoA + oxidized [electron-transfer flavoprotein] + H(+) = (2E)-decenoyl-CoA + reduced [electron-transfer flavoprotein] [RHEA:48176]
  octanoyl-CoA + oxidized [electron-transfer flavoprotein] + H(+) = (2E)-octenoyl-CoA + reduced [electron-transfer flavoprotein] [RHEA:48180]
  eicosanoyl-CoA + oxidized [electron-transfer flavoprotein] + H(+) = (2E)-eicosenoyl-CoA + reduced [electron-transfer flavoprotein] [RHEA:47236]
  octadecanoyl-CoA + oxidized [electron-transfer flavoprotein] + H(+) = (2E)-octadecenoyl-CoA + reduced [electron-transfer flavoprotein] [RHEA:47240]
  oxidized [electron-transfer flavoprotein] + (9Z)-octadecenoyl-CoA + H(+) = (2E,9Z)-octadecadienoyl-CoA + reduced [electron-transfer flavoprotein] [RHEA:47300]
  a long-chain 2,3-saturated fatty acyl-CoA + oxidized [electron-transfer flavoprotein] + H(+) = a long-chain (2E)-enoyl-CoA + reduced [electron-transfer flavoprotein] [RHEA:17721]
  docosanoyl-CoA + oxidized [electron-transfer flavoprotein] + H(+) = (2E)-docosenoyl-CoA + reduced [electron-transfer flavoprotein] [RHEA:47228]
  (5Z)-tetradecenoyl-CoA + oxidized [electron-transfer flavoprotein] + H(+) = (2E,5Z)-tetradecadienoyl-CoA + reduced [electron-transfer flavoprotein] [RHEA:47448]
  tetracosanoyl-CoA + oxidized [electron-transfer flavoprotein] + H(+) = (2E)-tetracosenoyl-CoA + reduced [electron-transfer flavoprotein] [RHEA:47232]
  (5E)-tetradecenoyl-CoA + oxidized [electron-transfer flavoprotein] + H(+) = (2E,5E)-tetradecadienoyl-CoA + reduced [electron-transfer flavoprotein] [RHEA:49828]
